AGORA2 Staphylococcus xylosus ERR2221131: Folate metabolism
Organism: Staphylococcus xylosus ERR2221131
22 reactions and 19 genes.

1. 4-amino-4-deoxychorismate synthase (ADCS), EC 2.6.1.85
   chorismate + L-glutamine -> 4-amino-4-deoxychorismate + L-glutamate  (cytosol)
   Genes: ERR2221131.contigs.RAST.CDS.2171 or ERR2221131.contigs.RAST.CDS.1810 or ERR2221131.contigs.RAST.CDS.2170
   MetaNetX MNXR30623

2. 4-aminobenzoate synthase (ADCL), EC 4.1.3.38
   4-amino-4-deoxychorismate -> 4-Aminobenzoate + proton + Pyruvate  (cytosol)
   Genes: ERR2221131.contigs.RAST.CDS.2169
   MetaNetX MNXR467

3. dihydropteroate synthase (DHPS), EC 2.5.1.15
   2-Amino-4-hydroxy-6-hydroxymethyl-7,8-dihydropteridine + 4-Aminobenzoate -> Dihydropteroate + Water  (cytosol)
   Genes: ERR2221131.contigs.RAST.CDS.252
   MetaNetX MNXR1587

4. dihydrofolate synthase (DHFS), EC 6.3.2.12
   ATP + Dihydropteroate + L-glutamate -> ADP + 7,8-Dihydrofolate + proton + hydrogenphosphate  (cytosol)
   Genes: ERR2221131.contigs.RAST.CDS.1421 and ERR2221131.contigs.RAST.CDS.1421
   MetaNetX MNXR32670

5. dihydrofolate reductase (DHFOR2), EC 1.5.1.3
   7,8-Dihydrofolate + Nicotinamide adenine dinucleotide phosphate <-> Folate + Nicotinamide adenine dinucleotide phosphate - reduced  (cytosol)
   Genes: ERR2221131.contigs.RAST.CDS.1746 or ERR2221131.contigs.RAST.CDS.149 or ERR2221131.contigs.RAST.CDS.1767
   MetaNetX MNXR2269

6. Dihydrofolate Reductase (DHFR), EC 1.5.1.3
   7,8-Dihydrofolate + proton + Nicotinamide adenine dinucleotide phosphate - reduced <-> Nicotinamide adenine dinucleotide phosphate + 5,6,7,8-Tetrahydrofolate  (cytosol)
   Genes: ERR2221131.contigs.RAST.CDS.149 or ERR2221131.contigs.RAST.CDS.1767 or ERR2221131.contigs.RAST.CDS.1746
   Rhea 15012; KEGG R00939; MetaNetX MNXR97401

7. TetrahydrofolateL-glutamate gamma-ligase (ADP-forming) (FPGS_tm), EC 6.3.2.17
   ATP + L-glutamate + 5,6,7,8-Tetrahydrofolate -> ADP + proton + hydrogenphosphate + Tetrahydrofolyl-[Glu](2)  (cytosol)
   Genes: ERR2221131.contigs.RAST.CDS.1421 and ERR2221131.contigs.RAST.CDS.1421
   MetaNetX MNXR82872

8. Formate-Tetrahydrofolate Ligase (FTHFL), EC 6.3.2.17
   ATP + Formate + 5,6,7,8-Tetrahydrofolate -> 10-Formyltetrahydrofolate + ADP + hydrogenphosphate  (cytosol)
   Genes: ERR2221131.contigs.RAST.CDS.991
   MetaNetX MNXR2319

9. Folylpolyglutamate Synthetase (10Fthf) (FPGS7), EC 6.3.2.17
   10-Formyltetrahydrofolate + ATP + 4 L-glutamate -> 10-formyltetrahydrofolate-[Glu](5) + ADP + 3 Water + proton + hydrogenphosphate  (cytosol)
   Genes: ERR2221131.contigs.RAST.CDS.1421 and ERR2221131.contigs.RAST.CDS.1421
   MetaNetX MNXR81305

10. formyltetrahydrofolate deformylase (FTHFD), EC 3.5.1.10
   10-Formyltetrahydrofolate + Water -> Formate + proton + 5,6,7,8-Tetrahydrofolate  (cytosol)
   Genes: ERR2221131.contigs.RAST.CDS.1078
   MetaNetX MNXR2317

11. Methenyltetrahydrofolate Cyclohydrolase (MTHFC), EC 3.5.4.9
   Water + 5,10-Methenyltetrahydrofolate <-> 10-Formyltetrahydrofolate + proton  (cytosol)
   Genes: ERR2221131.contigs.RAST.CDS.991 or (ERR2221131.contigs.RAST.CDS.1172 and ERR2221131.contigs.RAST.CDS.1172)
   Rhea 23703; KEGG R01655; MetaNetX MNXR101748

12. dihydropteroate synthase (FOLD3), EC 2.5.1.15
   2-Amino-4-hydroxy-6-hydroxymethyl-7,8-dihydropteridine diphosphate + 4-Aminobenzoate -> Dihydropteroate + Diphosphate  (cytosol)
   Genes: ERR2221131.contigs.RAST.CDS.252
   MetaNetX MNXR69004

13. alkaline phosphatase (Dihydroneopterin) (AKP1), EC 3.1.3.1
   7,8-dihydroneopterin 3-triphosphate(4-) + 3 Water -> Dihydroneopterin + 2 proton + 3 hydrogenphosphate  (cytosol)
   Genes: ERR2221131.contigs.RAST.CDS.703 or ERR2221131.contigs.RAST.CDS.2192
   MetaNetX MNXR603

14. dihydroneopterin aldolase (DHNPA), EC 4.1.2.25
   Dihydroneopterin -> 2-Amino-4-hydroxy-6-hydroxymethyl-7,8-dihydropteridine + glycolaldehyde  (cytosol)
   Genes: ERR2221131.contigs.RAST.CDS.251
   MetaNetX MNXR1567

15. 2-amino-4-hydroxy-6-hydroxymethyldihydropteridine diphosphokinase (HPPK), EC 2.7.6.3
   2-Amino-4-hydroxy-6-hydroxymethyl-7,8-dihydropteridine + ATP -> 2-Amino-4-hydroxy-6-hydroxymethyl-7,8-dihydropteridine diphosphate + AMP + proton  (cytosol)
   Genes: ERR2221131.contigs.RAST.CDS.250
   MetaNetX MNXR55638

16. 5-Formethyltetrahydrofolate Cyclo-Ligase (FTHFCL), EC 6.3.3.2
   5-formyltetrahydrofolate(2-) + ATP -> ADP + 5,10-Methenyltetrahydrofolate + hydrogenphosphate  (cytosol)
   Genes: ERR2221131.contigs.RAST.CDS.1316
   Rhea 10491; KEGG R02301; MetaNetX MNXR99668

17. Methylenetetrahydrofolate Dehydrogenase (NADP) (MTHFD), EC 1.5.1.5
   5,10-Methylenetetrahydrofolate + Nicotinamide adenine dinucleotide phosphate <-> 5,10-Methenyltetrahydrofolate + Nicotinamide adenine dinucleotide phosphate - reduced  (cytosol)
   Genes: ERR2221131.contigs.RAST.CDS.1172 and ERR2221131.contigs.RAST.CDS.1172
   Rhea 22815; KEGG R01220; MetaNetX MNXR101749

18. methylenetetrahydrofolate reductase NADPH2 (METFR), EC 1.5.1.20
   5-Methyltetrahydrofolate + Nicotinamide adenine dinucleotide phosphate <-> 2 proton + 5,10-Methylenetetrahydrofolate + Nicotinamide adenine dinucleotide phosphate - reduced  (cytosol)
   Genes: ERR2221131.contigs.RAST.CDS.2598
   MetaNetX MNXR3645

19. GTP 7, 8-8, 9-Dihydrolase (r0120), EC 3.5.4.16
   GTP + Water -> Formamidopyrimidine nucleoside triphosphate  (cytosol)
   Genes: ERR2221131.contigs.RAST.CDS.2325
   MetaNetX MNXR2834

20. Formamidopyrimidine Nucleoside Triphosphate 7, 8-8, 9-Dihydrolase (r0775), EC 3.5.4.16
   Formamidopyrimidine nucleoside triphosphate + Water -> 2,5-Diaminopyrimidine nucleoside triphosphate + Formate + proton  (cytosol)
   Genes: ERR2221131.contigs.RAST.CDS.2325
   MetaNetX MNXR85297

21. GTP 7, 8-8, 9-Dihydrolase (r0777), EC 3.5.4.16
   2,5-Diaminopyrimidine nucleoside triphosphate -> 2,5-Diamino-6-(5-triphosphoryl-3,4-trihydroxy-2-oxopentyl)- amino-4-oxopyrimidine  (cytosol)
   Genes: ERR2221131.contigs.RAST.CDS.2325
   MetaNetX MNXR74388

22. 2-Amino-4-Hydroxy-6- (Erythro-1, 2, 3-Trihydroxypropyl) Dihydropteridine Triphosphate 7, 8-8, 9-Dihydrolase (r0708), EC 3.5.4.16
   7,8-dihydroneopterin 3-triphosphate(4-) + Water -> 2,5-Diamino-6-(5-triphosphoryl-3,4-trihydroxy-2-oxopentyl)- amino-4-oxopyrimidine  (cytosol)
   Genes: ERR2221131.contigs.RAST.CDS.2325
   MetaNetX MNXR74304

Genes: ERR2221131.contigs.RAST.CDS.2169, ERR2221131.contigs.RAST.CDS.2171, ERR2221131.contigs.RAST.CDS.1810, ERR2221131.contigs.RAST.CDS.2170, ERR2221131.contigs.RAST.CDS.703, ERR2221131.contigs.RAST.CDS.2192, ERR2221131.contigs.RAST.CDS.1746, ERR2221131.contigs.RAST.CDS.149, ERR2221131.contigs.RAST.CDS.1767, ERR2221131.contigs.RAST.CDS.1421, ERR2221131.contigs.RAST.CDS.251, ERR2221131.contigs.RAST.CDS.252, ERR2221131.contigs.RAST.CDS.1316, ERR2221131.contigs.RAST.CDS.1078, ERR2221131.contigs.RAST.CDS.991, ERR2221131.contigs.RAST.CDS.250, ERR2221131.contigs.RAST.CDS.2598, ERR2221131.contigs.RAST.CDS.1172, ERR2221131.contigs.RAST.CDS.2325